XMP biosynthesis via de novo pathway in Streptococcus agalactiae 2603V/R

Class: Purine metabolism. Proteins placed by automatic annotation (unreviewed entries).

Sub-pathway: XMP from IMP
Step 1 of 1: IMP dehydrogenase (EC 1.1.1.205). Genes: guaB (SAG2159, Q8DWQ5)
  IMP + NAD(+) + H2O = XMP + NADH + H(+) [RHEA:11708]
